5-phospho-alpha-D-ribose 1-diphosphate biosynthesis in Merops nubicus

Class: Metabolic intermediate biosynthesis. Proteins placed by automatic annotation (unreviewed entries).

Sub-pathway: 5-phospho-alpha-D-ribose 1-diphosphate from D-ribose 5-phosphate (route I)
Step 1 of 1: ribose-phosphate diphosphokinase (EC 2.7.6.1). Genes: N331_00685 (A0A091QFQ5)
  D-ribose 5-phosphate + ATP = 5-phospho-alpha-D-ribose 1-diphosphate + AMP + H(+) [RHEA:15609]
